DTDP-L-rhamnose biosynthesis in Desulfatibacillum alkenivorans DSM 16219

Class: Carbohydrate biosynthesis. Proteins placed by automatic annotation (unreviewed entries).

Member: dTDP-4-dehydrorhamnose 3,5-epimerase (EC 5.1.3.13). Genes: SAMN02745216_03330 (A0A1M6RX72), SAMN02745216_04437 (A0A1M6WZW1)
  dTDP-4-dehydro-6-deoxy-alpha-D-glucose = dTDP-4-dehydro-beta-L-rhamnose [RHEA:16969]
Member: dTDP-4-dehydrorhamnose reductase (EC 1.1.1.133). Genes: SAMN02745216_04233 (A0A1M6W1B1)
  dTDP-beta-L-rhamnose + NADP(+) = dTDP-4-dehydro-beta-L-rhamnose + NADPH + H(+) [RHEA:21796]
